Malonyl-CoA biosynthesis in Macellibacteroides fermentans

Class: Lipid metabolism. Proteins placed by automatic annotation (unreviewed entries).

Other members. Genes: SAMN05660349_02283 (A0A1T5D5S2), F5613_001111 (A0A8E2A065)
